Cytoskeleton > microtubular network > Kinesin microtubule-based motor protein activities > Kinesin-10 motor protein
Arabidopsis thaliana, MapMan bin assignment (Mercator4 X4, Ensembl Plants 39)

Identifier: 20.1.3.9
Parent bin: Cytoskeleton > microtubular network > Kinesin microtubule-based motor protein activities

Genes assigned to this bin (3):
- AT5G23910 (ATP binding microtubule motor family protein)
- AT5G02370 (ATP binding microtubule motor family protein)
- AT4G14330 (P-loop containing nucleoside triphosphate hydrolases superfamily protein)
